A KEGG organism pathway
Organism: Phyllopteryx taeniolatus (common seadragon) (Eukaryotes > Animals > Fishes > other Teleostei)
Projected from a reference pathway through KEGG orthologs, so not all of it need apply to this organism.

[Genes]
  ide (133485501): insulin-degrading enzyme isoform X1 [K01408; EC 3.4.24.56]
  133486927: tumor necrosis factor receptor superfamily member 14 [K05152]
  nectin1a (133467446): poliovirus receptor-related protein 1 [K06081]
  nectin1b (133482724): poliovirus receptor-related protein 1 [K06081]
  133483525: integrin alpha-5-like isoform X1 [K06484]
  itga5 (133485663): integrin alpha-5 isoform X1 [K06484]
  133465897: integrin beta-3-like isoform X1 [K06493]
  itgb3b (133469491): integrin beta-3b [K06493]
  si:ch73-22o12.1 (133479322): poliovirus receptor-related protein 2 [K06531]
  igf2r (133468199): cation-independent mannose-6-phosphate receptor [K06564]

Name of this pathway: Virion - Herpesvirus - Phyllopteryx taeniolatus (common seadragon)
KEGG pathway ptao03266
Class: Genetic Information Processing > Information processing in viruses
